Fatty acid beta-oxidation in Rhizobacter koreensis

Class: Lipid metabolism. Proteins placed by automatic annotation (unreviewed entries).

Member: 3-hydroxyacyl-CoA dehydrogenase (EC 1.1.1.35). Genes: HQN59_13100 (A0A7Y6NP05), HQN59_17465 (A0A7Y6NQN1), HQN59_22865 (A0A7Y6NSM7), HQN59_20915 (A0A7Y6TYM2)
  a (3S)-3-hydroxyacyl-CoA + NAD(+) = a 3-oxoacyl-CoA + NADH + H(+) [RHEA:22432]
Other members. Genes: HQN59_20745 (A0A7Y6TYK2)
